Pyridoxal 5'-phosphate salvage in Rhodoferax antarcticus ANT.BR

Class: Cofactor metabolism. Proteins placed by automatic annotation (unreviewed entries).

Sub-pathway: pyridoxal 5'-phosphate from pyridoxine 5'-phosphate
Step 1 of 1: pyridoxal 5'-phosphate synthase (EC 1.4.3.5). Genes: pdxH (BLL52_2312, A0A1Q8YDL1)
  pyridoxine 5'-phosphate + O2 = pyridoxal 5'-phosphate + H2O2 [RHEA:15149]
  pyridoxamine 5'-phosphate + O2 + H2O = pyridoxal 5'-phosphate + H2O2 + NH4(+) [RHEA:15817]
